Organism: Mus musculus (translated from human by orthology)

Regulation collected from pathway and interaction resources:
- Myc (Myc proto-oncogene protein) activates [this gene product] [SPIKE; PMID 17093053]
- Ar (Androgen receptor) regulates transcription of [this gene product] [HTRIdb; PMID 20610535]
- Binding partners, no direction known: Nmt1 [HINT, HuRI, IntAct; PMID 26621918, 33961781, 32296183]; Nmt2 [HINT, HuRI, IntAct; PMID 26621918, 33961781, 32296183]

Target: Acbd6
Identifier: Q9D061
Protein name: Acyl-CoA-binding domain-containing protein 6